Phosphatidylethanolamine biosynthesis in Nomascus leucogenys

Class: Phospholipid metabolism. Proteins placed by automatic annotation (unreviewed entries).

Sub-pathway: phosphatidylethanolamine from CDP-diacylglycerol
Step 2 of 2: phosphatidylserine decarboxylase (EC 4.1.1.65). Genes: PISD (G1QX79)
  a 1,2-diacyl-sn-glycero-3-phospho-L-serine + H(+) = a 1,2-diacyl-sn-glycero-3-phosphoethanolamine + CO2 [RHEA:20828]

Not placed at a step:
Other members. Genes: PISD (A0A2I3HIM3)
